# Lipid metabolism > fatty acid biosynthesis > fatty acid desaturation > trans-delta-3-hexadecenoic acid phosphatidylglycerol desaturase (FAD4)

Organism: Phyllostachys edulis
Source: MapMan bin assignment (PLAZA 5.0)

Genes assigned to this bin (3):
- PH02Gene24139
- PH02Gene39556
- PH02Gene39558

Identifier: 5.1.7.4
Parent bin: Lipid metabolism > fatty acid biosynthesis > fatty acid desaturation
